Quorum sensing - Saliniradius amylolyticus
KEGG pathway salh02024
Organism: Saliniradius amylolyticus (Prokaryotes > Bacteria > other Gammaproteobacteria > Saliniradius)
Genes are placed on KEGG's reference pathway by orthology. The organism may not use every step.
Class: Cellular Processes > Cellular community - prokaryotes

Quorum sensing (QS) is a regulatory system that allows bacteria to share information about cell density and adjust gene expression accordingly. All QS bacteria produce and release chemical signal molecules called autoinducers (AIs) that increase in concentration as a function of cell density. The most commonly studied AIs belong to one of the following three categories: acylated homoserine lactones, also referred to as AI-1, used by Gram-negative bacteria; peptide signals, used by Gram-positive bacteria; and AI-2, used by both Gram-negative and Gram-positive bacteria. QS can be divided into at least 4 steps: production of AIs by the bacterial cell; release of AIs, either actively or passively, into the surrounding environment; recognition of AIs by specific receptors; and leading to changes in gene regulation once they exceed a threshold concentration. The processes controlled by QS include virulence, competence, conjugation, antibiotic production, motility, sporulation, and biofilm formation.

[Interactions and regulation (reference wiring, genes placed by orthology)]
- glrK activates HMF8227_00347 [glrR] by phosphorylation.

[Genes]
- HMF8227_02826: RNA-binding protein Hfq [K03666]
- trpE (HMF8227_01241): Anthranilate synthase [K01657; EC 4.1.3.27]
- trpG (HMF8227_01240): Anthranilate synthase [K01658; EC 4.1.3.27]
- aroF (HMF8227_01341): 3-deoxy-7-phosphoheptulonate synthase [K01626; EC 2.5.1.54]
- HMF8227_01880: 3-deoxy-7-phosphoheptulonate synthase [K01626; EC 2.5.1.54]
- glrK (HMF8227_00345): Histidine kinase [K07711; EC 2.7.13.3]
- HMF8227_00347: putative transcriptional regulator ycf27 [K07715]
- gadB (HMF8227_00364): Glutamate decarboxylase [K01580; EC 4.1.1.15]
- HMF8227_00689: Long-chain-fatty-acid--CoA ligase [K01897; EC 6.2.1.3]
- acsL (HMF8227_01822): Long-chain-fatty-acid--CoA ligase [K01897; EC 6.2.1.3]
- HMF8227_02039: Zinc uptake regulation protein [K09823]
- ribA (HMF8227_02910): GTP cyclohydrolase II [K01497; EC 3.5.4.25]
- ribD (HMF8227_00925): Diaminohydroxyphosphoribosylaminopyrimidine deaminase [K11752; EC 3.5.4.26, 1.1.1.193]
- HMF8227_03011: Membrane protein insertase YidC [K03217]
- HMF8227_00427: Protein translocase subunit SecE [K03073]
- HMF8227_01034: Protein-export membrane protein [K03075]
- HMF8227_00403: Protein translocase subunit SecY [K03076]
- HMF8227_02284: UPF0092 membrane protein [K03210]
- HMF8227_02462: Protein translocase subunit SecA [K03070; EC 7.4.2.8]
- HMF8227_00351: Signal recognition particle receptor FtsY [K03110]
- HMF8227_02770: Protein-export protein SecB [K03071]
- HMF8227_01896: Signal recognition particle protein [K03106; EC 3.6.5.4]
